guanine and guanosine salvage

Organism: Shewanella oneidensis MR-1
Source: SONE211586Cyc 22.5 (computationally predicted pathway/genome database)

Reactions in order:
1. guanosine + phosphate => guanine + α-D-ribose-1-phosphate (EC 2.4.2.15, 2.4.2.1; RXN0-5199)
   enzyme: purine nucleoside phosphorylase DeoD, encoded by deoD (SO_0092), deoD (SO_2719), deoD (SO_1221); located in cytosol
   enzyme: N-ribosylnicotinamide phosphorylase NadP, encoded by nadP (SO_4297); located in cytosol
2. guanine + 5-phospho-α-D-ribose 1-diphosphate => GMP + diphosphate (EC 2.4.2.8; GUANPRIBOSYLTRAN-RXN)
   enzyme: hypoxanthine phosphoribosyltransferase HprT, encoded by hprT (SO_3803); located in cytosol

Genes (3): deoD, nadP, hprT

Identifier: PWY-6620
Pathway class: Guanine and Guanosine Salvage
Part of: superpathway of guanine and guanosine salvage
Evidence: computational
